Riboflavin biosynthesis in Trichophyton violaceum

Class: Cofactor biosynthesis. Proteins placed by automatic annotation (unreviewed entries).

Sub-pathway: 2-hydroxy-3-oxobutyl phosphate from D-ribulose 5-phosphate
Step 1 of 1: 3,4-dihydroxy-2-butanone-4-phosphate synthase (EC 4.1.99.12). Genes: A7D00_0941 (A0A178FSA3)
  D-ribulose 5-phosphate = (2S)-2-hydroxy-3-oxobutyl phosphate + formate + H(+) [RHEA:18457]

Sub-pathway: riboflavin from 2-hydroxy-3-oxobutyl phosphate and 5-amino-6-(D-ribitylamino)uracil
Step 1 of 2: 6,7-dimethyl-8-ribityllumazine synthase (EC 2.5.1.78). Genes: A7D00_5662 (A0A178FC68)
  (2S)-2-hydroxy-3-oxobutyl phosphate + 5-amino-6-(D-ribitylamino)uracil = 6,7-dimethyl-8-(1-D-ribityl)lumazine + phosphate + 2 H2O + H(+) [RHEA:26152]
